Glycerol degradation via glycerol kinase pathway in Undibacterium pigrum

Class: Polyol metabolism. Proteins placed by automatic annotation (unreviewed entries).

Sub-pathway: sn-glycerol 3-phosphate from glycerol
Step 1 of 1: glycerol kinase (EC 2.7.1.30). Genes: glpK (DFR42_102117, A0A318JW13)
  glycerol + ATP = sn-glycerol 3-phosphate + ADP + H(+) [RHEA:21644]
